AGORA2 Pseudomonas stutzeri ATCC 17588 LMG 11199: Thiamine metabolism
Organism: Pseudomonas stutzeri ATCC 17588 LMG 11199
13 reactions and 14 genes.
Reactions are grouped by the subsystem they have in other AGORA2 strains.

1. 4-amino-5-hydroxymethyl-2-methylpyrimidine synthetase
   5-amino-1-(5-phospho-D-ribosyl)imidazole + H2O => 4-Amino-5-hydroxymethyl-2-methylpyrimidine + glycolaldehyde + 0.5 O2 + phosphate  (cytoplasm)
   Genes: Psudomonas_stutzeri_ATCC_17588_LMG_11199__.RAST.CDS.484

2. hydroxymethylpyrimidine kinase (ATP), EC 2.7.1.49
   4-Amino-5-hydroxymethyl-2-methylpyrimidine + ATP => 4-Amino-2-methyl-5-phosphomethylpyrimidine + ADP + H+  (cytoplasm)
   Genes: Psudomonas_stutzeri_ATCC_17588_LMG_11199__.RAST.CDS.546

3. phosphomethylpyrimidine kinase, EC 2.7.4.7
   4-Amino-2-methyl-5-phosphomethylpyrimidine + ATP => 2-Methyl-4-amino-5-hydroxymethylpyrimidine diphosphate + ADP  (cytoplasm)
   Genes: 96563.4.3706_18.peg

4. thiamine-phosphate diphosphorylase, EC 2.5.1.3
   2-Methyl-4-amino-5-hydroxymethylpyrimidine diphosphate + 4-Methyl-5-(2-phosphoethyl)-thiazole + H+ => Diphosphate + Thiamin monophosphate  (cytoplasm)
   Genes: Psudomonas_stutzeri_ATCC_17588_LMG_11199__.RAST.CDS.545

5. thiamine-phosphate kinase, EC 2.7.4.16
   ATP + Thiamin monophosphate => ADP + Thiamine diphosphate  (cytoplasm)
   Genes: Psudomonas_stutzeri_ATCC_17588_LMG_11199__.RAST.CDS.1842

6. Thiamine-phosphate diphosphorylase
   2-Methyl-4-amino-5-hydroxymethylpyrimidine diphosphate + 4-Methyl-5-[2-(phosphonooxy)ethyl]-1,3-thiazole-2-carboxylate + 2 H+ <=> CO2 + Diphosphate + Thiamin monophosphate  (cytoplasm)
   Genes: 96563.4.3707_5.peg

7. 4-amino-2-methyl-5-phosphomethylpyrimidine synthetase
   5-amino-1-(5-phospho-D-ribosyl)imidazole + H2O + NAD+ => 4-Amino-2-methyl-5-phosphomethylpyrimidine + 2 Formate + 3 H+ + NADH  (cytoplasm)

8. 4-amino-2-methyl-5-phosphomethylpyrimidine synthetase
   5-amino-1-(5-phospho-D-ribosyl)imidazole + S-Adenosyl-L-methionine => 4-Amino-2-methyl-5-phosphomethylpyrimidine + carbon monoxide + 5-Deoxyadenosine + Formate + 2 H+ + L-methionine  (cytoplasm)
   Genes: 96563.4.3769_16.peg

9. Glycine oxidase, EC 1.4.3.19
   Glycine + O2 => Hydrogen peroxide + Iminoglycine  (cytoplasm)
   Genes: 96563.4.877.peg

10. Thiazole synthase
   1-deoxy-D-xylulose 5-phosphate + Iminoglycine + Thiocarboxy-[ThiS protein] <=> 2-[(2R,5Z)-2-Carboxy-4-methylthiazol-5(2H)-ylidene]ethyl phosphate + 2 H2O + H+ + [ThiS protein]  (cytoplasm)
   Genes: 96563.4.3941.peg

11. Glycine oxidase, EC 1.4.3.19, 1.4.3.3
   Glycine + H2O + O2 => glyoxylate + Hydrogen peroxide + Ammonium  (cytoplasm)
   Genes: Psudomonas_stutzeri_ATCC_17588_LMG_11199__.RAST.CDS.1703

12. tRNA uracil 4-sulfurtransferase
   Adenylyl-[ThiS protein] + S-sulfanylcysteine-[IscS protein] + NADPH <=> AMP + HS-[IscS protein] + NADP+ + Thiocarboxy-[ThiS protein]  (cytoplasm)
   Genes: 96563.4.388_20.peg

13. thiazole phosphate synthesis
   ATP + L-cysteine + 1-deoxy-D-xylulose 5-phosphate + L-tyrosine => 4-Hydroxy-benzyl alcohol + 4-Methyl-5-(2-phosphoethyl)-thiazole + L-alanine + AMP + CO2 + H2O + H+ + Diphosphate  (cytoplasm)
   Genes: unknown genes and Psudomonas_stutzeri_ATCC_17588_LMG_11199__.RAST.CDS.295 and Psudomonas_stutzeri_ATCC_17588_LMG_11199__.RAST.CDS.294 and unknown gene and Psudomonas_stutzeri_ATCC_17588_LMG_11199__.RAST.CDS.2487

Genes: Psudomonas_stutzeri_ATCC_17588_LMG_11199__.RAST.CDS.484, 96563.4.3769_16.peg, 96563.4.3941.peg, 96563.4.877.peg, Psudomonas_stutzeri_ATCC_17588_LMG_11199__.RAST.CDS.1703, Psudomonas_stutzeri_ATCC_17588_LMG_11199__.RAST.CDS.546, 96563.4.3706_18.peg, 96563.4.388_20.peg, Psudomonas_stutzeri_ATCC_17588_LMG_11199__.RAST.CDS.295, Psudomonas_stutzeri_ATCC_17588_LMG_11199__.RAST.CDS.294, Psudomonas_stutzeri_ATCC_17588_LMG_11199__.RAST.CDS.2487, Psudomonas_stutzeri_ATCC_17588_LMG_11199__.RAST.CDS.1842, Psudomonas_stutzeri_ATCC_17588_LMG_11199__.RAST.CDS.545, 96563.4.3707_5.peg